Pathway: Inositol phosphate metabolism - Paracoccus saliphilus
KEGG pathway psap00562
Organism: Paracoccus saliphilus (Prokaryotes > Bacteria > Alphaproteobacteria > Paracoccus)
Genes are placed on KEGG's reference pathway by orthology. The organism may not use every step.
Class: Metabolism > Carbohydrate metabolism

Reactions:
- 1D-myo-Inositol 3-phosphate => myo-Inositol. 1D-myo-Inositol 3-phosphate + H2O <=> myo-Inositol + Orthophosphate (R01187, EC 3.1.3.25). Catalysed by myo-inositol-1(or 4)-monophosphatase: JHX88_02090, JHX88_02630, JHX88_17045.
- Inositol 1-phosphate => myo-Inositol. Inositol 1-phosphate + H2O <=> myo-Inositol + Orthophosphate (R01185, EC 3.1.3.25). Catalysed by myo-inositol-1(or 4)-monophosphatase: JHX88_02090, JHX88_02630, JHX88_17045.
- myo-Inositol <=> 2,4,6/3,5-Pentahydroxycyclohexanone. myo-Inositol + NAD+ <=> 2,4,6/3,5-Pentahydroxycyclohexanone + NADH + H+ (R01183, EC 1.1.1.18). Catalysed by myo-inositol 2-dehydrogenase / D-chiro-inositol 1-dehydrogenase: JHX88_00390, JHX88_07410, JHX88_11025, JHX88_11065, iolG (JHX88_17370).
- 2,4,6/3,5-Pentahydroxycyclohexanone <=> 3D-3,5/4-Trihydroxycyclohexane-1,2-dione. 2,4,6/3,5-Pentahydroxycyclohexanone <=> 3D-3,5/4-Trihydroxycyclohexane-1,2-dione + H2O (R02782, EC 4.2.1.44). Catalysed by inosose dehydratase: iolE (JHX88_11005), iolE (JHX88_11070), iolE (JHX88_17330).
- 3D-3,5/4-Trihydroxycyclohexane-1,2-dione => 5-Deoxy-D-glucuronate. 3D-3,5/4-Trihydroxycyclohexane-1,2-dione + H2O <=> 5-Deoxy-D-glucuronate (R08603, EC 3.7.1.22). Catalysed by 3D-(3,5/4)-trihydroxycyclohexane-1,2-dione acylhydrolase (decyclizing): iolD (JHX88_11010), iolD (JHX88_17335).
- 5-Deoxy-D-glucuronate <=> 2-Deoxy-5-keto-D-gluconic acid (R08503, EC 5.3.1.30). Catalysed by 5-deoxy-glucuronate isomerase: iolB (JHX88_11000), iolB (JHX88_17325).
- 2-Deoxy-5-keto-D-gluconic acid => 2-Deoxy-5-keto-D-gluconic acid 6-phosphate. 2-Deoxy-5-keto-D-gluconic acid + ATP <=> 2-Deoxy-5-keto-D-gluconic acid 6-phosphate + ADP (R05661, EC 2.7.1.92). Catalysed by 5-dehydro-2-deoxygluconokinase: iolC (JHX88_11015), iolC (JHX88_17340).
- 3-Oxopropanoate => Acetyl-CoA. 3-Oxopropanoate + CoA + NAD+ <=> Acetyl-CoA + CO2 + NADH + H+ (R00705, EC 1.2.1.18, 1.2.1.27). Catalysed by malonate-semialdehyde dehydrogenase (acetylating) / methylmalonate-semialdehyde dehydrogenase: JHX88_04220.
- 3-Oxopropanoate => Acetyl-CoA. 3-Oxopropanoate + CoA + NADP+ <=> Acetyl-CoA + CO2 + NADPH + H+ (R00706, EC 1.2.1.18). Catalysed by malonate-semialdehyde dehydrogenase (acetylating) / methylmalonate-semialdehyde dehydrogenase: JHX88_04220.
- Glycerone phosphate => D-Glyceraldehyde 3-phosphate. D-Glyceraldehyde 3-phosphate <=> Glycerone phosphate (R01015, EC 5.3.1.1). Catalysed by triosephosphate isomerase (TIM): JHX88_04655.
- myo-Inositol 4-phosphate => myo-Inositol. myo-Inositol 4-phosphate + H2O <=> myo-Inositol + Orthophosphate (R01186, EC 3.1.3.25). Catalysed by myo-inositol-1(or 4)-monophosphatase: JHX88_02090, JHX88_02630, JHX88_17045.
- 1D-chiro-Inositol <=> 1-Keto-D-chiro-inositol. 1D-chiro-Inositol + NAD+ <=> 1-Keto-D-chiro-inositol + NADH + H+ (R09951, EC 1.1.1.369). Catalysed by myo-inositol 2-dehydrogenase / D-chiro-inositol 1-dehydrogenase: JHX88_00390, JHX88_07410, JHX88_11025, JHX88_11065, iolG.
- 1-Keto-D-chiro-inositol <=> 2,4,6/3,5-Pentahydroxycyclohexanone (R09952, EC 5.3.99.11). Catalysed by 2-keto-myo-inositol isomerase: JHX88_11020.
